Phosphotransferase system (PTS) - Sneathia vaginalis
KEGG pathway sns02060
Organism: Sneathia vaginalis (Prokaryotes > Bacteria > Fusobacteriota > Sneathia)
The steps and any description are KEGG's general ones. This genome's genes are matched to them by orthology.
Class: Environmental Information Processing > Membrane transport

Interactions and regulation (reference wiring, genes placed by orthology):
* Key: -> activation, -| inhibition, => induced expression, =| repressed expression, --- binding, -+- dissociation, ..> indirect effect, -/- lost interaction, ... state change.
* VC03_00960 [ptsI] -> VC03_01340 [ptsH]/VC03_04425 [ptsH] (phosphorylation)
* VC03_01340 [ptsH]/VC03_04425 [ptsH] -> VC03_04340 [crr]; VC03_01950 [nagE]; the complex of VC03_04105 [malX] + VC03_04340 [crr]; VC03_05115 [scrA]; the complex of VC03_00450 [celB]/VC03_05490 [celB] + VC03_00455 [celA]/VC03_05495 [celA] + VC03_00430 [celC]/VC03_05500 [celC]; the complex of VC03_02175 [manZ]/VC03_06450 [manZ] + VC03_02170 [manY]/VC03_02200 [manY]/VC03_06445 [manY] + VC03_06440 [manX]; VC03_02195 [agaF]; the complex of VC03_02320 [gatB] + VC03_02325 [gatC] + VC03_02315 [gatA]; the complex of VC03_00280 [ulaA]/VC03_06015 [ulaA] + VC03_06020 [ulaC] + VC03_00285 [ulaB]/VC03_06010 [ulaB]; the complex of VC03_05455 [gfrD] + VC03_05460 [gfrC] + VC03_05465 [gfrB] + VC03_05470 [gfrA]/VC03_02180 [gfrA] (phosphorylation)
* VC03_04340 [crr] is linked to D-Glucose 6-phosphate (relation type not given)
* The complex of VC03_02175 [manZ]/VC03_06450 [manZ] + VC03_02170 [manY]/VC03_02200 [manY]/VC03_06445 [manY] + VC03_06440 [manX] is linked to D-Mannose 6-phosphate (relation type not given)
* VC03_01950 [nagE] is linked to N-Acetyl-D-glucosamine 6-phosphate (relation type not given)
* The complex of VC03_04105 [malX] + VC03_04340 [crr] is linked to Maltose 6'-phosphate/D-Glucose 6-phosphate (relation type not given)
* The complex of VC03_05455 [gfrD] + VC03_05460 [gfrC] + VC03_05465 [gfrB] + VC03_05470 [gfrA]/VC03_02180 [gfrA] is linked to Fructoselysine 6-phosphate/Glucoselysine-6-phosphate (relation type not given)
* VC03_05115 [scrA] is linked to Sucrose 6-phosphate (relation type not given)
* VC03_04340 [crr] is linked to Arbutin 6-phosphate/Salicin 6-phosphate/6-Phospho-beta-D-glucosyl-(1,4)-D-glucose (relation type not given)
* VC03_02195 [agaF] is linked to D-Galactosamine 6-phosphate (relation type not given)
* VC03_02195 [agaF] is linked to N-Acetyl-D-galactosamine 6-phosphate (relation type not given)
* VC03_04340 [crr] is linked to N-Acetylmuramic acid 6-phosphate (relation type not given)
* VC03_04340 [crr] is linked to alpha,alpha'-Trehalose 6-phosphate (relation type not given)
* The complex of VC03_02320 [gatB] + VC03_02325 [gatC] + VC03_02315 [gatA] is linked to Galactitol 1-phosphate (relation type not given)
* The complex of VC03_00280 [ulaA]/VC03_06015 [ulaA] + VC03_06020 [ulaC] + VC03_00285 [ulaB]/VC03_06010 [ulaB] is linked to L-Ascorbate 6-phosphate (relation type not given)
* The complex of VC03_00450 [celB]/VC03_05490 [celB] + VC03_00455 [celA]/VC03_05495 [celA] + VC03_00430 [celC]/VC03_05500 [celC] is linked to N,N'-Diacetylchitobiose 6'-phosphate/6-Phospho-beta-D-glucosyl-(1,4)-D-glucose (relation type not given)
* VC03_01340 [ptsH]/VC03_04425 [ptsH] -> VC03_01640 [fruA]/VC03_00745 [fruB] (phosphorylation)
* D-Glucose is linked to VC03_04340 [crr] (relation type not given)
* D-Mannose is linked to the complex of VC03_02175 [manZ]/VC03_06450 [manZ] + VC03_02170 [manY]/VC03_02200 [manY]/VC03_06445 [manY] + VC03_06440 [manX] (relation type not given)
* VC03_01635 [fruK] is linked to beta-D-Fructose 1,6-bisphosphate (relation type not given)
* N-Acetyl-D-glucosamine is linked to VC03_01950 [nagE] (relation type not given)
* Maltose/D-Glucose is linked to the complex of VC03_04105 [malX] + VC03_04340 [crr] (relation type not given)
* Fructoselysine/Glucoselysine is linked to the complex of VC03_05455 [gfrD] + VC03_05460 [gfrC] + VC03_05465 [gfrB] + VC03_05470 [gfrA]/VC03_02180 [gfrA] (relation type not given)
* Sucrose is linked to VC03_05115 [scrA] (relation type not given)
* Arbutin/Salicin/Cellobiose is linked to VC03_04340 [crr] (relation type not given)
* N-Acetyl-D-galactosamine is linked to VC03_02195 [agaF] (relation type not given)
* D-Galactosamine is linked to VC03_02195 [agaF] (relation type not given)
* Nitrogen is linked to VC03_01820 [ptsN] (relation type not given)
* alpha,alpha-Trehalose is linked to VC03_04340 [crr] (relation type not given)
* N-Acetylmuramate is linked to VC03_04340 [crr] (relation type not given)
* Galactitol is linked to the complex of VC03_02320 [gatB] + VC03_02325 [gatC] + VC03_02315 [gatA] (relation type not given)
* Ascorbate is linked to the complex of VC03_00280 [ulaA]/VC03_06015 [ulaA] + VC03_06020 [ulaC] + VC03_00285 [ulaB]/VC03_06010 [ulaB] (relation type not given)
* Cellobiose/Chitobiose is linked to the complex of VC03_00450 [celB]/VC03_05490 [celB] + VC03_00455 [celA]/VC03_05495 [celA] + VC03_00430 [celC]/VC03_05500 [celC] (relation type not given)

Genes:
* VC03_00960: phosphoenolpyruvate-protein phosphotransferase [K08483; EC 2.7.3.9]
* VC03_01340: hypothetical protein [K02784]
* VC03_04425: hypothetical protein [K02784]
* VC03_04340: hypothetical protein [K02777; EC 2.7.1.-]
* VC03_01950: PTS glucose transporter subunit IIBC [K02804; EC 2.7.1.193]
* VC03_04105: PTS mannose transporter subunit IIAB [K02791; EC 2.7.1.199, 2.7.1.208]
* VC03_05115: hypothetical protein [K02810; EC 2.7.1.211]
* VC03_00430: hypothetical protein [K02759; EC 2.7.1.196, 2.7.1.205]
* VC03_05500: hypothetical protein [K02759; EC 2.7.1.196, 2.7.1.205]
* VC03_00455: hypothetical protein [K02760; EC 2.7.1.196, 2.7.1.205]
* VC03_05495: hypothetical protein [K02760; EC 2.7.1.196, 2.7.1.205]
* VC03_00450: PTS cellobiose transporter subunit IIC [K02761]
* VC03_05490: hypothetical protein [K02761]
* VC03_06440: PTS system mannost-specific transporter subunits IIAB [K02794; EC 2.7.1.191]
* VC03_02170: PTS N-acetylgalactosamine transporter subunit IIA [K02795]
* VC03_02200: PTS sorbose-specific transporter subunit IIC [K02795]
* VC03_06445: PTS mannose transporter subunit IIC [K02795]
* VC03_02175: PTS fructose transporter subunit IID [K02796]
* VC03_06450: PTS system mannose family transporter subunit IID [K02796]
* VC03_05470: hypothetical protein [K19506; EC 2.7.1.-]
* VC03_02180: PTS N-acetylglucosamine transporter subunit IIBC [K19506; EC 2.7.1.-]
* VC03_05465: PTS sugar transporter [K19507; EC 2.7.1.-]
* VC03_05460: PTS sugar transporter [K19508]
* VC03_05455: PTS mannose transporter subunit IID [K19509]
* VC03_02195: hypothetical protein [K02744; EC 2.7.1.-]
* VC03_02315: hypothetical protein [K02773; EC 2.7.1.200]
* VC03_02320: PTS galactitol transporter subunit IIB [K02774; EC 2.7.1.200]
* VC03_02325: PTS galactitol transporter subunit IIC [K02775]
* VC03_06020: hypothetical protein [K02821; EC 2.7.1.194]
* VC03_00285: PTS ascorbate transporter subunit IIB [K02822; EC 2.7.1.194]
* VC03_06010: hypothetical protein [K02822; EC 2.7.1.194]
* VC03_00280: PTS beta-glucoside transporter subunit IIBC [K03475]
* VC03_06015: PTS system ascorbate-specific transporter subunit IIC [K03475]
* VC03_01640: PTS fructose transporter subunit IIC [K02770; EC 2.7.1.202]
* VC03_00745: hypothetical protein [K02768; EC 2.7.1.202]
* VC03_01635: 1-phosphofructokinase [K00882; EC 2.7.1.56]
* VC03_01820: PTS sugar transporter subunit IIA [K02806; EC 2.7.1.-]
